# Histidine metabolism - Malus sylvestris (European crab apple)
KEGG pathway msyl00340
Organism: Malus sylvestris (European crab apple) (Eukaryotes > Plants > Eudicots > Rose family)
Derived from the reference map by orthology, which does not show that the pathway is active here.
Class: Metabolism > Amino acid metabolism

Histidine biosynthesis, PRPP => histidine (module M00026, complete in this genome):
(1) 5-Phospho-alpha-D-ribose 1-diphosphate <=> 1-(5-Phospho-D-ribosyl)-ATP. Reaction R01071. No gene is listed for this step.
(2) 1-(5-Phospho-D-ribosyl)-ATP => Phosphoribosyl-AMP. 1-(5-Phospho-D-ribosyl)-ATP + H2O <=> Phosphoribosyl-AMP + Diphosphate (R04035, EC 3.6.1.31). Catalysed by phosphoribosyl-AMP cyclohydrolase / phosphoribosyl-ATP pyrophosphohydrolase: 126615730.
(3) Phosphoribosyl-AMP => 5-(5-Phospho-D-ribosylaminoformimino)-1-(5-phosphoribosyl)-imidazole-4-carboxamide. Phosphoribosyl-AMP + H2O <=> 5-(5-Phospho-D-ribosylaminoformimino)-1-(5-phosphoribosyl)-imidazole-4-carboxamide (R04037, EC 3.5.4.19). Catalysed by phosphoribosyl-AMP cyclohydrolase / phosphoribosyl-ATP pyrophosphohydrolase: 126615730.
(4) 5-(5-Phospho-D-ribosylaminoformimino)-1-(5-phosphoribosyl)-imidazole-4-carboxamide <=> N-(5'-Phospho-D-1'-ribulosylformimino)-5-amino-1-(5''-phospho-D-ribosyl)-4-imidazolecarboxamide (R04640, EC 5.3.1.16). Catalysed by phosphoribosylformimino-5-aminoimidazole carboxamide ribotide isomerase: 126591776.
(5) N-(5'-Phospho-D-1'-ribulosylformimino)-5-amino-1-(5''-phospho-D-ribosyl)-4-imidazolecarboxamide => D-erythro-1-(Imidazol-4-yl)glycerol 3-phosphate. N-(5'-Phospho-D-1'-ribulosylformimino)-5-amino-1-(5''-phospho-D-ribosyl)-4-imidazolecarboxamide + L-Glutamine <=> D-erythro-1-(Imidazol-4-yl)glycerol 3-phosphate + 1-(5'-Phosphoribosyl)-5-amino-4-imidazolecarboxamide + L-Glutamate (R04558, EC 4.3.2.10). Catalysed by imidazole glycerol-phosphate synthase: AT-HF (126615865).
(6) D-erythro-1-(Imidazol-4-yl)glycerol 3-phosphate => 3-(Imidazol-4-yl)-2-oxopropyl phosphate. Reaction R03457. No gene is listed for this step.
(7) 3-(Imidazol-4-yl)-2-oxopropyl phosphate <=> L-Histidinol phosphate. L-Histidinol phosphate + 2-Oxoglutarate <=> 3-(Imidazol-4-yl)-2-oxopropyl phosphate + L-Glutamate (R03243, EC 2.6.1.9). Catalysed by histidinol-phosphate aminotransferase: LOC126592801 (126592801).
(8) L-Histidinol phosphate => L-Histidinol. L-Histidinol phosphate + H2O <=> L-Histidinol + Orthophosphate (R03013, EC 3.1.3.15). Catalysed by inositol-phosphate phosphatase / L-galactose 1-phosphate phosphatase / histidinol-phosphatase: 126623914.
(9) L-Histidinol => L-Histidinal. Reaction R03012. No gene is listed for this step.
(10) L-Histidinal => L-Histidine. Reaction R01163. No gene is listed for this step.

Further reactions:
* L-Glutamate + L-Cysteine => gamma-L-Glutamyl-L-cysteine. ATP + L-Glutamate + L-Cysteine <=> ADP + Orthophosphate + gamma-L-Glutamyl-L-cysteine (R00894, EC 6.3.2.2). Catalysed by glutamate---cysteine ligase: LOC126599865 (126599865), LOC126626487 (126626487), LOC126630677 (126630677).
* Imidazole-4-acetaldehyde => Imidazole-4-acetate. Imidazole-4-acetaldehyde + NAD+ + H2O <=> Imidazole-4-acetate + NADH + H+ (R04065, EC 1.2.1.3). Catalysed by aldehyde dehydrogenase (NAD+): 126585977, 126595990, 126600749, 126602230, 126602231, 126603976, 126604064, 126626217, 126632808; aldehyde dehydrogenase family 7 member A1: 126604407, 126607185.
* Carnosine => beta-Alanyl-N(pi)-methyl-L-histidine. S-Adenosyl-L-methionine + Carnosine <=> S-Adenosyl-L-homocysteine + beta-Alanyl-N(pi)-methyl-L-histidine (R02144, EC 2.1.1.22). Catalysed by carnosine N-methyltransferase: LOC126582000 (126582000), LOC126611061 (126611061).

Modules complete in this genome:
* Histidine biosynthesis, PRPP => histidine (M00026)
